Organism: Epidermidibacterium keratini. Proteins placed by automatic annotation (unreviewed entries).

Sub-pathway: D-glyceraldehyde 3-phosphate and glycerone phosphate from D-glucose
Step 2 of 4: glucose-6-phosphate isomerase (EC 5.3.1.9). Genes: pgi (EK0264_18830, A0A7L4YT07)
  alpha-D-glucose 6-phosphate = beta-D-fructose 6-phosphate [RHEA:11816]
Step 4 of 4: fructose-bisphosphate aldolase (EC 4.1.2.13). Genes: fbaA (EK0264_07115, A0A7L4YLD5)
  beta-D-fructose 1,6-bisphosphate = D-glyceraldehyde 3-phosphate + dihydroxyacetone phosphate [RHEA:14729]

Sub-pathway: D-glyceraldehyde 3-phosphate from glycerone phosphate
Step 1 of 1: triose-phosphate isomerase (EC 5.3.1.1). Genes: tpiA (EK0264_18885, A0A7L4YS93)
  D-glyceraldehyde 3-phosphate = dihydroxyacetone phosphate [RHEA:18585]

Sub-pathway: pyruvate from D-glyceraldehyde 3-phosphate
Step 2 of 5: phosphoglycerate kinase (EC 2.7.2.3). Genes: pgk (EK0264_18890, A0A7L4YSV2)
  (2R)-3-phosphoglycerate + ATP = (2R)-3-phospho-glyceroyl phosphate + ADP [RHEA:14801]
Step 3 of 5: phosphoglycerate mutase (2,3-diphosphoglycerate-dependent) (EC 5.4.2.11); phosphoglycerate mutase (2,3-diphosphoglycerate-independent) (EC 5.4.2.12). Genes: gpmA (EK0264_05635, A0A7L4YLR4)
  (2R)-2-phosphoglycerate = (2R)-3-phosphoglycerate [RHEA:15901]
Step 4 of 5: phosphopyruvate hydratase (EC 4.2.1.11). Genes: eno (EK0264_14005, A0A7L4YQD9)
  (2R)-2-phosphoglycerate = phosphoenolpyruvate + H2O [RHEA:10164]
Step 5 of 5: pyruvate kinase (EC 2.7.1.40). Genes: pyk (EK0264_01545, A0A7L4YJM9)
  pyruvate + ATP = phosphoenolpyruvate + ADP + H(+) [RHEA:18157]

Pathway: glycolysis (carbohydrate degradation) in Epidermidibacterium keratini.
